EMBL GEMs Corynebacterium lubricantis DSM 45231: Valine, leucine, and isoleucine metabolism
Organism: Corynebacterium lubricantis DSM 45231
17 reactions and 16 genes.
The model file names no subsystems; reactions are grouped by the subsystem or pathway that their identifiers have in BiGG, VMH, KEGG or MetaCyc, so a group may be only a fragment of its pathway.

1. 3-hydroxyisobutyryl-CoA hydrolase (3HBCOAHL), EC 3.1.2.4
   H2O + (S)-3-Hydroxyisobutyryl-CoA -> CoA + H+ + 3-Hydroxy-2-methylpropanoate  (cytosol)

2. 3-hydroxyisobutyrate dehydrogenase (HIBDkt), EC 1.1.1.35
   NAD+ + 3-Hydroxy-2-methylpropanoate -> H+ + NADH + (S)-Methylmalonate semialdehyde  (cytosol)
   Genes: WP_018298075.1

3. Acetolactate synthase (ACLS), EC 2.2.1.6
   H+ + 2 Pyruvate -> (S)-2-Acetolactate + CO2  (cytosol)
   Genes: WP_018295731.1 and WP_018295732.1

4. Acyl CoA dehydrogenase  isobutyryl CoA (ACOADH2), EC 1.3.99.2
   O2 + 2 Isobutyryl-CoA -> 2 H2O + 2 2-Methylprop-2-enoyl-CoA  (cytosol)
   Genes: WP_018296228.1 or WP_018298153.1

5. Dihydroxy-acid dehydratase (2,3-dihydroxy-3-methylbutanoate) (DHAD1), EC 4.2.1.9
   (R)-2,3-Dihydroxy-3-methylbutanoate -> 3-Methyl-2-oxobutanoate + H2O  (cytosol)
   Genes: WP_018295735.1 or WP_018296943.1

6. 2-isopropylmalate synthase (IPPS), EC 2.3.3.13
   3-Methyl-2-oxobutanoate + Acetyl-CoA + H2O -> 3-Carboxy-3-hydroxy-4-methylpentanoate + CoA + H+  (cytosol)
   Genes: WP_018297955.1

7. 2-isopropylmalate hydratase (IPPMIb), EC 4.2.1.33
   2-Isopropylmaleate + H2O <-> 3-Carboxy-3-hydroxy-4-methylpentanoate  (cytosol)
   Genes: WP_018296961.1 and WP_018296962.1

8. Valine transaminase (VALTA), EC 2.6.1.6
   2-Oxoglutarate + L-Valine <-> 3-Methyl-2-oxobutanoate + L-Glutamate  (cytosol)
   Genes: WP_026196265.1

9. Isoleucine transaminase (ILETA), EC 2.6.1.42
   2-Oxoglutarate + L-Isoleucine <-> (S)-3-Methyl-2-oxopentanoate + L-Glutamate  (cytosol)
   Genes: WP_026196265.1

10. Leucine transaminase (LEUTA), EC 2.6.1.67
   2-Oxoglutarate + L-Leucine <-> 4-Methyl-2-oxopentanoate + L-Glutamate  (cytosol)
   Genes: WP_026196265.1

11. 3-isopropylmalate dehydrogenase (IPMD), EC 1.1.1.85
   3-Carboxy-2-hydroxy-4-methylpentanoate + NAD+ -> 3-Carboxy-4-methyl-2-oxopentanoate + H+ + NADH  (cytosol)
   Genes: WP_018295723.1 or WP_018296848.1

12. 2-Oxo-4-methyl-3-carboxypentanoate decarboxylation (OMCDC), EC 1.1.1.85
   3-Carboxy-4-methyl-2-oxopentanoate + H+ -> 4-Methyl-2-oxopentanoate + CO2  (cytosol)
   Genes: WP_018296848.1 (can also be spontaneous)

13. 3-isopropylmalate dehydratase (IPPMIa), EC 4.2.1.33
   3-Carboxy-2-hydroxy-4-methylpentanoate <-> 2-Isopropylmaleate + H2O  (cytosol)
   Genes: WP_018296961.1 and WP_018296962.1

14. L-threonine deaminase (THRD_L), EC 4.3.1.19
   L-Threonine -> 2-Oxobutanoate + Ammonium  (cytosol)
   Genes: WP_018295623.1 or WP_026196254.1

15. 2-aceto-2-hydroxybutanoate synthase (ACHBS), EC 2.2.1.6
   2-Oxobutanoate + H+ + Pyruvate -> (S)-2-Aceto-2-hydroxybutanoate + CO2  (cytosol)

16. Ketol-acid reductoisomerase (2-Acetolactate) (KARA2), EC 1.1.1.86
   (S)-2-Aceto-2-hydroxybutanoate + H+ + NADPH <-> (R)-2,3-Dihydroxy-3-methylpentanoate + NADP+  (cytosol)
   Genes: WP_018295730.1

17. Dihydroxy-acid dehydratase (2,3-dihydroxy-3-methylpentanoate) (DHAD2), EC 4.2.1.9
   (R)-2,3-Dihydroxy-3-methylpentanoate -> (S)-3-Methyl-2-oxopentanoate + H2O  (cytosol)
   Genes: WP_018295735.1

Genes: WP_018295731.1, WP_018295732.1, WP_018296228.1, WP_018298153.1, WP_018295735.1, WP_018296943.1, WP_018298075.1, WP_026196265.1, WP_018295723.1, WP_018296848.1, WP_018296961.1, WP_018296962.1, WP_018297955.1, WP_018295730.1, WP_018295623.1, WP_026196254.1